Bipolaris_victoriae_FI3_GCF_000527765.1-O--70.93649516531909 (zoey-rw/soil_microbe_GEMs): One carbon pool by folate
Organism: Bipolaris victoriae FI3
8 reactions and 6 genes.
The model file names no subsystems; reactions are grouped by the subsystem or pathway that their identifiers have in BiGG, VMH, KEGG or MetaCyc, so a group may be only a fragment of its pathway.

1. 5-methyltetrahydrofolate:NAD+ oxidoreductase (1.5.1.20) (UF00765_C)
   5-methyltetrahydrofolate(2-) + NAD(1-) ⇌ H+ + (6R)-5,10-methylenetetrahydrofolate(2-) + NADH(2-)  (cytosol)
   Genes: XP_014556674.1 or XP_014553062.1

2. 5.10-methylenetetrahydrofolate:NAD+ oxidoreductase (1.5.1.15) (UF00762_C)
   (6R)-5,10-methylenetetrahydrofolate(2-) + NAD(1-) ⇌ (6R)-5,10-methenyltetrahydrofolate + NADH(2-)  (cytosol)
   Genes: XP_014550738.1

3. (2.1.2.2) (UF00854_C)
   N(1)-(5-phospho-D-ribosyl)glycinamide(1-) + H2O + (6R)-5,10-methenyltetrahydrofolate ⇌ N(2)-formyl-N(1)-(5-phospho-D-ribosyl)glycinamide(2-) + 2 H+ + (6S)-5,6,7,8-tetrahydrofolate  (cytosol)
   Genes: XP_014552103.1

4. 5.6.7.8-tetrahydrofolate:NAD+ oxidoreductase (1.5.1.3) (UF00771_C)
   NAD(1-) + (6S)-5,6,7,8-tetrahydrofolate ⇌ dihydrofolate(2-) + H+ + NADH(2-)  (cytosol)
   Genes: XP_014557565.1

5. 5.6.7.8-tetrahydrofolate:NADP+ oxidoreductase (1.5.1.3) (UF00770_C)
   dihydrofolate(2-) + H+ + NADPH(4-) → NADP(3-) + (6S)-5,6,7,8-tetrahydrofolate  (cytosol)
   Genes: XP_014557565.1

6. 5.10-Methenyltetrahydrofolate 5-hydrolase (decyclizing) (3.5.4.9) (UF01810_C)
   10-formyltetrahydrofolate(2-) + H+ ⇌ H2O + (6R)-5,10-methenyltetrahydrofolate  (cytosol)
   Genes: XP_014562061.1

7. dihydrofolate:NAD+ oxidoreductase (1.5.1.3) (UF00767_M)
   dihydrofolate(2-) + NAD(1-) ⇌ folate(2-) + H+ + NADH(2-)  (mitochondrion)
   Genes: XP_014557565.1

8. 5.10-Methenyltetrahydrofolate 5-hydrolase (decyclizing) (3.5.4.9) (UF01810_M)
   10-formyltetrahydrofolate(2-) + H+ ⇌ H2O + (6R)-5,10-methenyltetrahydrofolate  (mitochondrion)
   Genes: XP_014562061.1